Organism: Caldimonas thermodepolymerans. Proteins placed by automatic annotation (unreviewed entries).

Sub-pathway: dUMP from dCTP (dUTP route)
Step 1 of 2: dCTP deaminase (EC 3.5.4.13). Genes: dcd (C1702_01310, A0A2S5T9H9)
  dCTP + H2O + H(+) = dUTP + NH4(+) [RHEA:22680]
Step 2 of 2: dUTP diphosphatase (EC 3.6.1.23). Genes: dut (C1702_14910, A0A2S5T1N3)
  dUTP + H2O = dUMP + diphosphate + H(+) [RHEA:10248]

Pathway: dUMP biosynthesis (pyrimidine metabolism) in Caldimonas thermodepolymerans.
